LPERR09G14430 targets
Leersia perrieri, PlantRegMap

Method: promoter motif matches that lie in conserved elements or pass the FunTFBS conservation filter

Targets with a functional binding site (FunTFBS) (217):
LPERR01G08060, LPERR01G12360, MLO, LPERR03G13920, LPERR05G13400, LPERR03G05350, LPERR11G07080, LPERR12G16460, LPERR01G04670, LPERR03G28020, LPERR03G06040, LPERR04G25060, LPERR05G05480, LPERR03G21530, LPERR03G23420, LPERR02G03600, LPERR07G01040, LPERR07G19330, LPERR10G00100, LPERR12G15560, LPERR03G31120, LPERR01G12060, LPERR05G15280, LPERR05G00290, LPERR03G26640,
LPERR01G00210, LPERR01G05800, LPERR01G31760, LPERR10G07780, LPERR01G38640, LPERR03G30800, LPERR07G05430, LPERR03G04440, LPERR02G27240, LPERR02G11080, LPERR03G11470, LPERR02G02630, LPERR10G09290, LPERR10G02340, LPERR03G13620, LPERR01G08870, LPERR03G01030, LPERR10G08490, LPERR04G10720, LPERR01G32250, LPERR11G10340, LPERR03G05650, LPERR02G02880, LPERR04G02940, LPERR07G12960,
LPERR11G00040, LPERR11G02750, LPERR01G06750, LPERR07G24230, LPERR03G13990, LPERR05G02210, LPERR06G12940, LPERR04G22270, LPERR02G16980, LPERR12G16870, LPERR02G23980, LPERR07G14480, LPERR03G33580, LPERR04G03470, LPERR07G10560, LPERR05G01530, LPERR02G07470, LPERR01G29700, LPERR12G05910, LPERR01G31130, LPERR01G38490, LPERR02G13110, LPERR10G00060, LPERR02G02340, LPERR07G04410,
LPERR05G12050, LPERR02G18510, LPERR01G13910, LPERR10G10620, LPERR02G14620, LPERR01G09180, LPERR11G16420, LPERR01G00200, LPERR02G23910, LPERR02G03730, EPlLPEG00000001104, LPERR06G23600, LPERR02G31990, LPERR03G00150, LPERR04G00230, LPERR01G17780, LPERR06G12290, LPERR08G03740, LPERR02G16720, LPERR11G02950, LPERR11G12530, LPERR02G11750, LPERR01G37600, LPERR03G00590, LPERR11G16070,
LPERR08G17820, LPERR09G10480, LPERR12G07500, LPERR04G14700, LPERR05G16610, LPERR01G19930, LPERR05G12820, LPERR06G15580, LPERR05G09420, LPERR04G03580, LPERR03G20380, LPERR10G13760, LPERR02G09100, LPERR05G00880, LPERR12G10000, LPERR06G08370, LPERR02G31340, LPERR03G03390, LPERR03G31990, LPERR06G10500, LPERR07G18140, LPERR01G09970, LPERR05G07790, LPERR07G08730, LPERR12G15950,
LPERR01G34010, LPERR04G23580, LPERR02G09440, LPERR01G02340, LPERR11G02520, LPERR03G26990, LPERR03G07870, LPERR02G24410, LPERR11G08430, LPERR06G16450, LPERR06G18580, LPERR09G00280, LPERR02G07730, LPERR05G13030, LPERR02G07010, LPERR02G16630, LPERR07G00440, LPERR12G04840, LPERR03G13190, LPERR03G22850, LPERR08G13430, LPERR01G02040, LPERR02G01320, LPERR04G15180, LPERR03G25800,
LPERR02G24630, LPERR01G11340, LPERR02G16480, LPERR06G17830, LPERR09G01520, LPERR02G18990, LPERR06G01920, LPERR05G05230, LPERR08G00270, LPERR03G18120, LPERR09G10900, LPERR03G14730, LPERR03G28600, LPERR01G25270, LPERR10G00050, LPERR03G29100, LPERR09G00360, LPERR02G31610, LPERR08G00720, LPERR07G21360, LPERR01G26810, LPERR04G07200, LPERR01G36790, LPERR10G07040, LPERR01G27980,
LPERR08G14500, LPERR03G35520, LPERR09G11760, LPERR03G07940, LPERR04G14410, LPERR09G15800, LPERR03G26720, LPERR04G22380, LPERR08G17400, LPERR11G17910, LPERR03G11680, LPERR04G07640, LPERR02G16970, LPERR01G07760, LPERR07G00390, LPERR02G26000, LPERR10G12790, LPERR06G04440, LPERR08G11840, LPERR06G21310, LPERR03G21810, LPERR05G15480, LPERR04G07090, LPERR02G24170, LPERR05G18050,
LPERR01G28510, LPERR11G20300, LPERR04G18060, LPERR06G09060, LPERR02G09430, LPERR01G15770, LPERR02G08140, LPERR03G01040, LPERR12G08250, LPERR03G34770, LPERR02G26860, LPERR11G16430, LPERR12G10620, LPERR12G15710, LPERR01G18280, LPERR03G02020, LPERR02G17420

Targets with a motif in a conserved element (693):
LPERR12G16030, LPERR07G16110, LPERR01G31360, LPERR03G24230, LPERR10G09320, LPERR01G32720, LPERR02G25830, LPERR04G25830, LPERR08G05000, LPERR06G11890, LPERR01G12130, LPERR05G11330, LPERR08G04210, LPERR03G32620, LPERR06G23410, LPERR01G10930, LPERR03G22700, LPERR07G19300, LPERR01G01730, LPERR02G07720, LPERR08G18240, LPERR01G09860, LPERR12G10120, LPERR08G12440, LPERR03G15510,
LPERR05G03410, LPERR07G16230, LPERR03G21090, LPERR07G22470, LPERR03G18960, LPERR11G08750, LPERR06G12140, LPERR01G26120, LPERR02G25360, LPERR01G33530, LPERR02G17730, LPERR01G36170, LPERR09G09340, LPERR04G12330, LPERR01G39890, LPERR07G22440, LPERR09G11780, LPERR02G30080, LPERR03G04460, LPERR02G28290, LPERR07G05840, LPERR06G12050, LPERR04G25810, LPERR01G01980, LPERR09G16170,
LPERR02G15050, LPERR12G16200, LPERR02G31310, LPERR02G26350, LPERR03G28320, LPERR03G30470, LPERR10G14530, LPERR05G01290, LPERR04G18500, LPERR06G14810, LPERR11G18160, LPERR07G20340, LPERR12G13320, LPERR09G07200, LPERR03G32970, LPERR06G21700, LPERR06G09360, LPERR02G10230, LPERR02G27610, LPERR03G01010, LPERR03G25700, LPERR09G00260, LPERR08G19730, LPERR05G05700, LPERR08G12880,
LPERR08G04090, LPERR01G08650, LPERR08G19360, EPlLPEG00000000579, LPERR05G12720, LPERR01G15160, LPERR03G25060, LPERR04G10140, LPERR04G08070, LPERR06G19050, LPERR01G17700, LPERR01G10950, LPERR06G01740, LPERR01G10540, LPERR02G22260, LPERR10G14440, LPERR01G06720, LPERR05G01350, LPERR03G35680, LPERR01G14810, LPERR01G09110, LPERR02G22210, LPERR01G37140, LPERR05G03790, LPERR08G16620,
LPERR06G17960, LPERR02G14670, LPERR03G07750, LPERR01G25440, LPERR08G15070, LPERR12G12990, EPlLPEG00000001973, LPERR12G03850, LPERR02G00040, LPERR06G19580, LPERR01G16720, LPERR06G17010, LPERR01G27370, LPERR03G06160, LPERR03G33880, LPERR01G28850, LPERR04G22370, LPERR08G11800, LPERR01G05380, LPERR02G00760, LPERR10G15340, LPERR04G10020, LPERR12G08920, LPERR07G21040, LPERR10G06330,
LPERR03G32250, LPERR05G20540, LPERR01G20120, LPERR03G15360, LPERR04G10150, LPERR09G07000, LPERR07G21990, EPlLPEG00000000971, LPERR07G19530, LPERR02G05370, LPERR03G26620, LPERR03G34890, LPERR01G26070, LPERR03G12950, LPERR08G13000, LPERR04G16280, LPERR09G02130, LPERR07G19220, EPlLPEG00000000973, LPERR06G14290, LPERR05G16370, LPERR03G20020, LPERR04G16200, LPERR04G08380, LPERR08G17500,
LPERR01G22300, LPERR08G07690, LPERR10G12710, NBP35, LPERR05G22400, LPERR03G12290, LPERR05G17850, LPERR04G12790, LPERR04G08170, LPERR02G28300, LPERR09G09620, LPERR06G17870, LPERR04G17880, LPERR06G21590, LPERR03G33300, LPERR11G04100, LPERR03G22220, LPERR03G27110, LPERR04G25590, LPERR03G18450, LPERR01G39460, LPERR11G10310, LPERR07G02900, LPERR10G04390, LPERR11G11520,
LPERR10G00660, LPERR06G14380, LPERR04G24000, LPERR08G14220, LPERR12G16350, LPERR02G24670, LPERR08G19190, LPERR09G07450, LPERR02G12400, LPERR01G14600, LPERR05G22340, LPERR02G08750, LPERR12G16380, LPERR01G07130, LPERR02G05320, LPERR07G19470, LPERR03G04520, LPERR03G14610, LPERR01G21930, LPERR05G23840, LPERR09G01970, LPERR05G14540, LPERR07G05740, LPERR09G12970, LPERR03G09680,
LPERR07G13670, EPlLPEG00000000142, LPERR04G17190, LPERR06G22570, LPERR11G04740, EPlLPEG00000000018, LPERR05G01910, LPERR04G03110, LPERR12G16360, EPlLPEG00000000964, LPERR01G06390, LPERR11G01920, LPERR09G12150, LPERR05G11290, LPERR08G01470, LPERR09G11920, LPERR10G12510, LPERR04G16420, LPERR03G03690, LPERR01G12180, LPERR12G09840, LPERR02G23870, LPERR06G19730, LPERR02G09290, LPERR05G03880,
LPERR07G07640, LPERR03G24250, LPERR02G22870, LPERR09G08760, LPERR12G04580, LPERR09G15490, LPERR10G09110, LPERR09G07070, LPERR03G24050, LPERR04G24210, LPERR07G04120, LPERR03G07350, LPERR07G03780, LPERR05G13320, LPERR09G10460, LPERR03G06910, LPERR05G04050, LPERR01G35900, LPERR03G30460, LPERR02G23780, LPERR09G12540, LPERR04G13520, LPERR04G24730, LPERR02G06110, LPERR12G02540,
LPERR06G16460, LPERR04G21880, LPERR10G12670, LPERR02G23260, LPERR03G11610, LPERR01G20560, LPERR10G11580, LPERR08G10430, LPERR10G00330, LPERR02G24950, LPERR10G07410, LPERR01G01280, LPERR10G00540, LPERR11G08870, LPERR04G23400, LPERR07G17740, LPERR03G27660, LPERR06G16690, LPERR01G30150, LPERR03G17830, LPERR09G12980, LPERR03G22860, LPERR04G02970, LPERR01G00270, LPERR01G12630,
LPERR03G06650, LPERR04G11380, LPERR04G20980, LPERR04G24900, LPERR01G16080, LPERR07G08080, LPERR12G04500, LPERR02G21070, LPERR06G14930, LPERR03G34460, LPERR07G11900, LPERR03G07270, LPERR10G14220, LPERR04G16360, LPERR02G23280, LPERR03G06450, LPERR09G11990, LPERR02G00830, LPERR03G25410, LPERR01G05760, LPERR07G03770, LPERR12G07480, LPERR01G18670, LPERR03G13600, LPERR06G18850,
LPERR01G38200, LPERR02G12430, LPERR10G05890, LPERR01G37190, LPERR01G14410, LPERR04G04240, LPERR03G06320, LPERR07G17670, LPERR05G02440, LIP1, LPERR07G05470, EPlLPEG00000000171, EPlLPEG00000001593, LPERR01G10480, LPERR12G02390, LPERR02G19300, LPERR05G13380, LPERR01G28310, LPERR02G11770, LPERR03G29250, LPERR01G16090, LPERR03G06280, LPERR04G23130, LPERR07G19150, LPERR02G03100,
LPERR06G15450, LPERR12G09930, LPERR02G07120, LPERR01G28860, EPlLPEG00000001001, LPERR07G15110, LPERR01G29720, LPERR03G34750, LPERR06G00250, LPERR01G02430, LPERR07G16500, LPERR12G02880, LPERR04G10350, LPERR05G11540, LPERR02G31680, LPERR09G03150, LPERR03G20370, LPERR04G06580, LPERR05G15120, LPERR04G09970, LPERR02G15790, LPERR02G06520, LPERR08G19920, LPERR10G14590, LPERR03G10460,
LPERR07G20780, LPERR12G10490, LPERR08G18160, LPERR08G15140, LPERR01G17050, LPERR03G00410, LPERR05G01340, LPERR05G09000, LPERR03G27280, LPERR01G22670, LPERR07G16360, LPERR06G07800, LPERR01G20070, LPERR06G22050, LPERR07G13620, LPERR11G13300, LPERR08G08100, LPERR07G20160, LPERR04G10160, LPERR03G07990, LPERR12G12900, EPlLPEG00000001829, LPERR07G13120, LPERR04G04220, LPERR06G09250,
LPERR03G04280, LPERR11G01320, LPERR03G29570, LPERR05G22680, LPERR02G11800, LPERR12G15670, LPERR05G00980, LPERR04G14070, LPERR02G28670, LPERR01G30550, LPERR03G06330, LPERR08G13900, LPERR01G16420, LPERR03G03090, LPERR11G03050, LPERR01G05250, LPERR04G17950, LPERR11G07490, LPERR04G23650, LPERR08G18440, LPERR10G02710, LPERR05G03670, LPERR11G01100, LPERR08G01390, LPERR03G19080,
LPERR08G01030, LPERR03G14740, LPERR03G25760, EPlLPEG00000000972, LPERR09G11800, LPERR07G24090, LPERR03G12890, LPERR06G01830, LPERR02G30380, LPERR03G13490, LPERR02G05650, LPERR09G09100, LPERR06G13650, LPERR03G05210, LPERR08G18570, LPERR02G31690, LPERR01G35310, LPERR07G20790, LPERR01G27960, LPERR09G00180, LPERR02G16130, LPERR02G03110, LPERR01G37530, LPERR05G00200, LPERR08G13030,
LPERR12G09490, LPERR02G04150, LPERR06G23000, LPERR02G22140, LPERR11G09220, LPERR02G11890, LPERR03G33970, LPERR03G10700, LPERR11G05310, LPERR01G17630, LPERR08G12970, LPERR01G21530, LPERR04G13530, LPERR02G30670, LPERR05G00660, LPERR07G16440, LPERR03G07040, LPERR04G16850, LPERR03G09650, LPERR07G23010, LPERR05G00720, LPERR01G03620, LPERR02G06800, LPERR09G07850, LPERR09G10180,
LPERR02G13670, LPERR04G25380, LPERR01G11790, LPERR01G01820, LPERR07G11290, LPERR07G16540, LPERR03G33040, LPERR08G16010, LPERR03G10310, LPERR02G14730, LPERR06G16800, LPERR04G18870, LPERR11G05900, LPERR05G19210, LPERR03G00250, LPERR07G09180, LPERR07G18460, EPlLPEG00000000046, LPERR10G08370, LPERR01G06830, LPERR12G04810, LPERR12G03230, LPERR11G06340, LPERR07G13180, LPERR11G09420,
LPERR11G01200, LPERR02G06240, LPERR02G27940, LPERR08G12140, LPERR01G03990, LPERR06G01930, LPERR01G38050, LPERR01G15010, LPERR02G10070, LPERR05G01500, LPERR03G10580, LPERR06G00510, LPERR01G11670, LPERR02G28280, LPERR04G15750, LPERR06G11410, LPERR01G29710, LPERR05G17530, LPERR08G04080, LPERR03G25900, LPERR01G08450, LPERR03G19310, LPERR10G11620, LPERR10G11810, LPERR06G15490,
LPERR05G14360, LPERR05G05380, LPERR08G09760, LPERR08G03570, LPERR03G05520, LPERR12G07400, LPERR06G21550, LPERR04G08510, LPERR07G16000, LPERR11G00690, LPERR01G04400, LPERR02G21150, LPERR05G04980, LPERR03G09950, LPERR01G04410, LPERR04G19850, LPERR04G09770, LPERR01G04490, LPERR08G13020, LPERR02G21980, LPERR06G14130, LPERR07G21880, LPERR03G21450, LPERR09G08090, LPERR01G38310,
LPERR03G26860, LPERR05G12110, LPERR10G05900, LPERR07G18490, LPERR11G05060, LPERR04G24100, LPERR05G16360, LPERR04G23820, LPERR01G31510, LPERR03G13220, LPERR05G09220, LPERR12G01510, LPERR10G09760, LPERR04G09230, LPERR11G02160, LPERR03G32020, LPERR03G16650, LPERR07G19930, LPERR01G36700, LPERR03G13800, LPERR05G02960, LPERR02G08940, LPERR01G29310, LPERR07G16260, LPERR02G09690,
LPERR06G03350, LPERR09G08720, LPERR04G06940, LPERR04G08470, LPERR03G10500, LPERR06G17760, LPERR07G13680, LPERR09G00190, LPERR04G12580, LPERR03G13960, LPERR03G06660, LPERR06G03890, LPERR03G08470, LPERR10G13010, LPERR06G07490, LPERR01G36040, LPERR12G02760, LPERR01G35700, LPERR06G01020, LPERR06G06710, LPERR09G08580, LPERR03G15550, LPERR03G34900, LPERR02G03220, LPERR03G03420,
LPERR06G22770, LPERR10G07560, LPERR04G25100, LPERR03G34000, LPERR02G02220, LPERR05G15190, LPERR08G18180, LPERR01G30350, LPERR04G19940, LPERR04G13230, LPERR04G17870, LPERR01G09420, LPERR03G06560, LPERR11G13640, LPERR03G20390, LPERR02G05520, LPERR08G12450, LPERR06G00400, LPERR07G08490, LPERR08G11150, LPERR07G03500, LPERR10G06820, LPERR07G06120, LPERR02G10060, LPERR01G24790,
LPERR10G01540, LPERR01G36710, LPERR03G14810, LPERR05G14410, LPERR02G27710, LPERR10G14690, LPERR03G10160, LPERR09G15360, EPlLPEG00000000023, LPERR06G15040, LPERR01G23820, LPERR05G03710, LPERR01G26020, LPERR01G27360, LPERR05G05110, LPERR02G07140, LPERR02G27880, LPERR05G16690, LPERR01G21740, LPERR08G10470, LPERR02G18600, LPERR10G14430, LPERR12G00290, LPERR01G04900, LPERR09G00210,
LPERR06G21280, LPERR01G28200, LPERR04G08000, LPERR01G25970, LPERR03G07470, LPERR12G15900, LPERR03G27350, LPERR07G21550, LPERR10G13890, LPERR11G14260, LPERR08G20790, LPERR06G09820, LPERR03G05940, LPERR07G18260, LPERR03G10120, LPERR02G17110, LPERR03G33070, LPERR05G17140, LPERR06G08320, LPERR12G07610, LPERR02G15600, LPERR12G13990, LPERR03G21080, LPERR06G16360, LPERR02G25270,
LPERR03G02280, LPERR10G12900, LPERR02G08660, LPERR01G26300, LPERR08G04050, LPERR03G12660, EPlLPEG00000000980, LPERR02G24620, LPERR01G15730, LPERR01G05630, LPERR11G05100, LPERR03G28270, LPERR02G27090, LPERR09G15480, LPERR06G05070, LPERR02G30090, LPERR02G05460, LPERR10G12880, LPERR01G17710, LPERR04G09240, LPERR01G07780, LPERR03G14940, LPERR03G34480, LPERR04G18950, LPERR02G23850,
LPERR07G03140, LPERR03G21700, LPERR08G07100, LPERR05G00670, LPERR02G01420, LPERR11G06780, LPERR09G08010, LPERR04G04680, LPERR03G32950, LPERR03G25160, LPERR12G03570, LPERR02G23800, LPERR03G29360, LPERR02G05380, LPERR03G06550, LPERR04G23850, LPERR04G16860, LPERR05G05130
